Isopentenyl diphosphate biosynthesis via DXP pathway in Dorcoceras hygrometricum

Class: Isoprenoid biosynthesis. Proteins placed by automatic annotation (unreviewed entries).

Sub-pathway: isopentenyl diphosphate from 1-deoxy-D-xylulose 5-phosphate
Step 1 of 6: 1-deoxy-D-xylulose-5-phosphate reductoisomerase (EC 1.1.1.267). Genes: F511_46483 (A0A2Z6ZTE2), F511_13348 (A0A2Z7C6Y6)
  2-C-methyl-D-erythritol 4-phosphate + NADP(+) = 1-deoxy-D-xylulose 5-phosphate + NADPH + H(+) [RHEA:13717]
Step 4 of 6: 2-C-methyl-D-erythritol 2,4-cyclodiphosphate synthase (EC 4.6.1.12). Genes: F511_08081 (A0A2Z7A1L6), F511_07384 (A0A2Z7BAJ9)
  4-CDP-2-C-methyl-D-erythritol 2-phosphate = 2-C-methyl-D-erythritol 2,4-cyclic diphosphate + CMP [RHEA:23864]

Not placed at a step:
Other members. Genes: F511_14844 (A0A2Z7D896)
